Organism: Acer truncatum
Source: MapMan bin assignment (PLAZA 5.0)

Putrescine biosynthesis (6):
Atru.chr13.207, Atru.chr3.3215, Atru.chr13.206, Atru.chr5.3152, Atru.chr5.3166, Atru.chr9.678

Spermidine biosynthesis (7):
Atru.chr11.1454, Atru.chr11.1484, Atru.chr4.2497, Atru.chr4.2697, Atru.chr7.1861, Atru.chr7.406, Atru.chr8.733

Cadaverine biosynthesis (3):
Atru.chr7.972_Atru.chr7.973, Atru.chr9.1488, Atru.chr9.1512

Conjugation (5):
Atru.chr12.812, Atru.chr12.813, Atru.chr7.829, Atru.chr1.2660, Atru.chr4.464

Degradation (13):
Atru.chr1.1978 Atru.chr6.2010 Atru.chr4.2483 Atru.chr9.1421 Atru.chr11.2582 Atru.chr7.1589 Atru.ctg752_3.98 Atru.chr4.2587 Atru.ctg752_3.94 Atru.chr4.2482 Atru.chr4.2491 Atru.chr9.1425 Atru.ctg752_3.109

MapMan bin: Polyamine metabolism
Identifier: 8
Child terms with annotated genes: Polyamine metabolism > putrescine biosynthesis (6); Polyamine metabolism > spermidine biosynthesis (7); Polyamine metabolism > cadaverine biosynthesis (3); Polyamine metabolism > polyamine conjugation (5); Polyamine metabolism > polyamine degradation (13)
